A KEGG organism pathway
Organism: Pseudomonas taiwanensis (Prokaryotes > Bacteria > other Gammaproteobacteria > Pseudomonas)
Genes are placed on KEGG's reference pathway by orthology. The organism may not use every step.

## Reactions
  Trinitrotoluene => 4-Hydroxylamino-2,6-dinitrotoluene. Trinitrotoluene + 2 NADPH + 2 H+ <=> 4-Hydroxylamino-2,6-dinitrotoluene + 2 NADP+ + H2O (R08014, EC 1.-.-.-). Catalysed by nitroreductase / dihydropteridine reductase: ICN73_16235; N-ethylmaleimide reductase: ICN73_19775.
  Trinitrotoluene => 4-Hydroxylamino-2,6-dinitrotoluene. Trinitrotoluene + 2 NADH + 2 H+ <=> 4-Hydroxylamino-2,6-dinitrotoluene + 2 NAD+ + H2O (R08017, EC 1.-.-.-). Catalysed by nitroreductase / dihydropteridine reductase: ICN73_16235; N-ethylmaleimide reductase: ICN73_19775.
  Trinitrotoluene => 2-Hydroxylamino-4,6-dinitrotoluene. Trinitrotoluene + 2 NADH + 2 H+ <=> 2-Hydroxylamino-4,6-dinitrotoluene + 2 NAD+ + H2O (R08042, EC 1.-.-.-). Catalysed by nitroreductase / dihydropteridine reductase: ICN73_16235; N-ethylmaleimide reductase: ICN73_19775.

The pathway described above: Nitrotoluene degradation - Pseudomonas taiwanensis
KEGG pathway ptai00633
Class: Metabolism > Xenobiotics biodegradation and metabolism
